Organism: Elaeis guineensis
Source: MapMan bin assignment (PLAZA 5.0)

Genes assigned to this bin (8):
p5.00_sc00427_p0003, p5.00_sc00226_p0020, p5.00_sc00090_p0011, p5.00_sc00047_p0038, p5.00_sc00020_p0232, p5.00_sc00020_p0012, p5.00_sc00084_p0067, p5.00_sc00005_p0110

MapMan bin: RNA biosynthesis > transcriptional regulation > transcription factor (LIM)
Identifier: 15.5.39
Parent bin: RNA biosynthesis > transcriptional regulation
